Organism: Oryza barthii
Source: PlantRegMap
Method: promoter scan with the factor's binding motif, no further support

Genes with the motif in their promoter (1048):
EPlOBAG00000000017, EPlOBAG00000000018, EPlOBAG00000000030, EPlOBAG00000000060, EPlOBAG00000000062, EPlOBAG00000000209, EPlOBAG00000000332, EPlOBAG00000000352, EPlOBAG00000000353, EPlOBAG00000000366, EPlOBAG00000000367, EPlOBAG00000000372, EPlOBAG00000000373, EPlOBAG00000000376, EPlOBAG00000000377, EPlOBAG00000000401, EPlOBAG00000000415, EPlOBAG00000000418, EPlOBAG00000000429, EPlOBAG00000000459, EPlOBAG00000000474, EPlOBAG00000000759, EPlOBAG00000000810, EPlOBAG00000000868, EPlOBAG00000000877,
EPlOBAG00000000978, EPlOBAG00000001033, EPlOBAG00000001062, EPlOBAG00000001236, EPlOBAG00000001360, EPlOBAG00000001415, EPlOBAG00000001421, EPlOBAG00000001434, EPlOBAG00000001483, EPlOBAG00000001498, EPlOBAG00000001669, EPlOBAG00000001880, EPlOBAG00000001968, EPlOBAG00000002060, EPlOBAG00000002062, EPlOBAG00000002131, EPlOBAG00000002132, EPlOBAG00000002160, EPlOBAG00000002241, EPlOBAG00000002351, EPlOBAG00000002377, EPlOBAG00000002384, EPlOBAG00000002439, EPlOBAG00000002464, EPlOBAG00000002469,
EPlOBAG00000002480, EPlOBAG00000002491, EPlOBAG00000002497, EPlOBAG00000002534, EPlOBAG00000002541, EPlOBAG00000002569, EPlOBAG00000002591, EPlOBAG00000002611, EPlOBAG00000002666, EPlOBAG00000002670, EPlOBAG00000002675, EPlOBAG00000002687, EPlOBAG00000002717, EPlOBAG00000002724, EPlOBAG00000002774, OBART01G00580, OBART01G00650, OBART01G01720, OBART01G02620, OBART01G04330, OBART01G05110, OBART01G05330, OBART01G05550, OBART01G06470, OBART01G06900,
OBART01G07660, OBART01G07900, OBART01G08330, OBART01G08750, OBART01G09380, OBART01G09430, OBART01G09600, OBART01G09650, OBART01G09970, OBART01G10620, OBART01G10720, OBART01G11630, OBART01G11790, OBART01G11870, OBART01G12540, OBART01G12810, OBART01G12830, OBART01G13280, OBART01G13320, OBART01G14020, OBART01G14060, OBART01G14340, OBART01G14710, OBART01G14740, OBART01G15230,
OBART01G15270, OBART01G15310, OBART01G15680, OBART01G15980, OBART01G16000, OBART01G16380, OBART01G16450, OBART01G16470, OBART01G16490, OBART01G17010, OBART01G17050, OBART01G17390, OBART01G17520, OBART01G18340, OBART01G18570, OBART01G19310, OBART01G19320, OBART01G19610, OBART01G20200, OBART01G20210, OBART01G21070, OBART01G21180, OBART01G21190, OBART01G21570, OBART01G21880,
OBART01G22220, OBART01G22350, OBART01G22840, OBART01G22890, OBART01G23180, OBART01G23450, OBART01G24700, OBART01G24790, OBART01G24850, OBART01G26810, OBART01G26820, OBART01G27120, OBART01G27800, OBART01G28090, OBART01G28130, OBART01G28550, OBART01G28560, OBART01G28880, OBART01G29100, OBART01G30320, OBART01G31490, OBART01G31810, OBART01G32280, OBART01G32920, OBART01G33770,
OBART01G33810, OBART01G35300, OBART01G35330, OBART01G35500, OBART01G36070, OBART01G36280, OBART01G36350, OBART01G38160, OBART01G38170, OBART01G38890, OBART01G39210, OBART01G41090, OBART01G41140, OBART01G41280, OBART01G41510, OBART01G41730, OBART01G42420, OBART01G42440, OBART01G43120, OBART01G43170, OBART01G43620, OBART01G43820, OBART01G44650, OBART01G44760, OBART01G44840,
OBART01G44850, OBART01G45320, OBART01G45510, OBART01G45520, OBART01G45530, OBART02G00230, OBART02G01060, OBART02G01160, OBART02G01580, OBART02G01750, OBART02G01760, OBART02G02670, OBART02G02730, OBART02G03530, OBART02G03830, OBART02G03850, OBART02G04050, OBART02G04230, OBART02G04400, OBART02G04650, OBART02G04660, OBART02G05330, OBART02G05570, OBART02G06370, OBART02G06560,
OBART02G06580, OBART02G06590, OBART02G06920, OBART02G06970, OBART02G07160, OBART02G07290, OBART02G07330, OBART02G07410, OBART02G07520, OBART02G07620, OBART02G08500, OBART02G08640, OBART02G09020, OBART02G09310, OBART02G09480, OBART02G09500, OBART02G09870, OBART02G09990, OBART02G10040, OBART02G11280, OBART02G11670, OBART02G11920, OBART02G13500, OBART02G13570, OBART02G13940,
OBART02G14240, OBART02G14390, OBART02G14510, OBART02G14640, OBART02G15120, OBART02G15130, OBART02G15380, OBART02G15470, OBART02G15580, OBART02G16010, OBART02G16430, OBART02G17150, OBART02G17300, OBART02G17310, OBART02G17320, OBART02G17500, OBART02G17620, OBART02G17840, OBART02G18090, OBART02G18330, OBART02G18650, OBART02G18790, OBART02G19360, OBART02G20080, OBART02G20450,
OBART02G20460, OBART02G20480, OBART02G20530, OBART02G20730, OBART02G21260, OBART02G21300, OBART02G21960, OBART02G22210, OBART02G22910, OBART02G22940, OBART02G23830, OBART02G24030, OBART02G24120, OBART02G24260, OBART02G25630, OBART02G28350, OBART02G28590, OBART02G28650, OBART02G28850, OBART02G28950, OBART02G29210, OBART02G29540, OBART02G29590, OBART02G29660, OBART02G29990,
OBART02G30770, OBART02G30790, OBART02G31280, OBART02G31420, OBART02G32550, OBART02G32560, OBART02G32640, OBART02G33560, OBART02G33590, OBART02G34560, OBART02G34590, OBART02G34690, OBART02G34770, OBART02G35050, OBART02G35590, OBART02G36000, OBART02G36230, OBART02G36710, OBART02G36750, OBART02G36900, OBART02G37250, OBART02G37740, OBART02G38380, OBART02G38530, OBART03G00360,
OBART03G00760, OBART03G00770, OBART03G00820, OBART03G01440, OBART03G01450, OBART03G02350, OBART03G02630, OBART03G03030, OBART03G03580, OBART03G04160, OBART03G04670, OBART03G04970, OBART03G05050, OBART03G05320, OBART03G05840, OBART03G07540, OBART03G07790, OBART03G07880, OBART03G08160, OBART03G08350, OBART03G08680, OBART03G09180, OBART03G09200, OBART03G09780, OBART03G10490,
OBART03G10590, OBART03G10600, OBART03G11490, OBART03G11950, OBART03G12190, OBART03G13200, OBART03G13500, OBART03G14390, OBART03G15690, OBART03G16220, OBART03G16500, OBART03G17400, OBART03G17450, OBART03G18410, OBART03G19110, OBART03G19330, OBART03G19810, OBART03G20010, OBART03G20640, OBART03G21240, OBART03G22220, OBART03G22640, OBART03G23310, OBART03G23620, OBART03G23640,
OBART03G23660, OBART03G24920, OBART03G25380, OBART03G25420, OBART03G25910, OBART03G26240, OBART03G26280, OBART03G26460, OBART03G26470, OBART03G27160, OBART03G27350, OBART03G28600, OBART03G28860, OBART03G30380, OBART03G30690, OBART03G30740, OBART03G30860, OBART03G30930, OBART03G31700, OBART03G31910, OBART03G31940, OBART03G33550, OBART03G34200, OBART03G34340, OBART03G34830,
OBART03G34920, OBART03G35080, OBART03G35240, OBART03G35470, OBART03G35790, OBART03G35900, OBART03G35980, OBART03G36410, OBART03G37370, OBART03G38770, OBART03G39040, OBART03G39530, OBART03G39850, OBART03G39920, OBART03G40070, OBART03G40160, OBART03G40330, OBART03G41450, OBART03G41600, OBART03G41650, OBART04G00110, OBART04G00350, OBART04G00740, OBART04G00750, OBART04G01130,
OBART04G02010, OBART04G02120, OBART04G02160, OBART04G02280, OBART04G02660, OBART04G02920, OBART04G03210, OBART04G03270, OBART04G03280, OBART04G03530, OBART04G04740, OBART04G05060, OBART04G05720, OBART04G05770, OBART04G06420, OBART04G07010, OBART04G08060, OBART04G08160, OBART04G08330, OBART04G08540, OBART04G08560, OBART04G08850, OBART04G09200, OBART04G09680, OBART04G09720,
OBART04G10090, OBART04G11000, OBART04G11170, OBART04G11240, OBART04G11580, OBART04G11830, OBART04G12080, OBART04G13430, OBART04G13440, OBART04G14700, OBART04G15470, OBART04G16710, OBART04G16920, OBART04G17460, OBART04G17570, OBART04G17870, OBART04G18000, OBART04G19670, OBART04G20230, OBART04G20340, OBART04G21500, OBART04G21690, OBART04G22530, OBART04G22600, OBART04G22890,
OBART04G23000, OBART04G23190, OBART04G23930, OBART04G24150, OBART04G24610, OBART04G24650, OBART04G25140, OBART04G25660, OBART04G25690, OBART04G26050, OBART04G27030, OBART04G27300, OBART04G27340, OBART04G27450, OBART04G27720, OBART04G27870, OBART04G28640, OBART04G29230, OBART04G29470, OBART04G29630, OBART04G29880, OBART04G30030, OBART04G30650, OBART04G30720, OBART04G30810,
OBART04G30850, OBART05G00070, OBART05G01280, OBART05G01620, OBART05G01870, OBART05G02110, OBART05G02480, OBART05G02690, OBART05G02750, OBART05G02780, OBART05G03190, OBART05G03490, OBART05G03880, OBART05G04060, OBART05G04270, OBART05G04350, OBART05G04400, OBART05G04710, OBART05G04740, OBART05G05220, OBART05G05430, OBART05G05790, OBART05G06060, OBART05G06070, OBART05G06270,
OBART05G06290, OBART05G06460, OBART05G06490, OBART05G06950, OBART05G07330, OBART05G07550, OBART05G07580, OBART05G07750, OBART05G08160, OBART05G09190, OBART05G09230, OBART05G09340, OBART05G09520, OBART05G09810, OBART05G10260, OBART05G10560, OBART05G11030, OBART05G11050, OBART05G11990, OBART05G13040, OBART05G13240, OBART05G13910, OBART05G13940, OBART05G14490, OBART05G14670,
OBART05G14690, OBART05G14700, OBART05G15280, OBART05G15950, OBART05G16030, OBART05G16610, OBART05G16650, OBART05G16740, OBART05G18300, OBART05G18980, OBART05G19550, OBART05G19670, OBART05G20020, OBART05G20330, OBART05G20710, OBART05G21000, OBART05G22180, OBART05G22600, OBART05G22610, OBART05G22630, OBART05G22730, OBART05G22740, OBART05G22890, OBART05G23970, OBART05G25200,
OBART05G25460, OBART05G25590, OBART05G25640, OBART05G26570, OBART05G27750, OBART05G27850, OBART05G27870, OBART05G28020, OBART05G28240, OBART06G00260, OBART06G00280, OBART06G00390, OBART06G01100, OBART06G03230, OBART06G03540, OBART06G03570, OBART06G05600, OBART06G05610, OBART06G05630, OBART06G06210, OBART06G07000, OBART06G08060, OBART06G08340, OBART06G08430, OBART06G08480,
OBART06G08550, OBART06G08860, OBART06G09250, OBART06G09880, OBART06G10140, OBART06G10260, OBART06G11000, OBART06G11410, OBART06G11890, OBART06G12260, OBART06G12330, OBART06G12520, OBART06G12600, OBART06G12730, OBART06G12850, OBART06G13360, OBART06G13640, OBART06G14820, OBART06G14830, OBART06G14950, OBART06G15540, OBART06G16250, OBART06G16560, OBART06G17250, OBART06G17270,
OBART06G17330, OBART06G17340, OBART06G17370, OBART06G17670, OBART06G18020, OBART06G18270, OBART06G18560, OBART06G18610, OBART06G18710, OBART06G18870, OBART06G18990, OBART06G19270, OBART06G19390, OBART06G20470, OBART06G20530, OBART06G20790, OBART06G20830, OBART06G20840, OBART06G20980, OBART06G21270, OBART06G22420, OBART06G22510, OBART06G22520, OBART06G22580, OBART06G23060,
OBART06G23120, OBART06G23140, OBART06G23370, OBART06G24570, OBART06G24600, OBART06G26060, OBART06G26080, OBART06G26210, OBART06G27190, OBART06G27220, OBART06G27710, OBART06G27740, OBART06G27820, OBART06G27920, OBART06G28080, OBART06G28150, OBART07G00620, OBART07G00800, OBART07G00940, OBART07G01830, OBART07G01960, OBART07G02480, OBART07G03240, OBART07G03400, OBART07G03600,
OBART07G03850, OBART07G04450, OBART07G04840, OBART07G05580, OBART07G05830, OBART07G05960, OBART07G06370, OBART07G06790, OBART07G07220, OBART07G07320, OBART07G07520, OBART07G08110, OBART07G08170, OBART07G08220, OBART07G08630, OBART07G09460, OBART07G09580, OBART07G09600, OBART07G09610, OBART07G09640, OBART07G09790, OBART07G09830, OBART07G09870, OBART07G10120, OBART07G10150,
OBART07G10480, OBART07G10670, OBART07G11870, OBART07G12330, OBART07G13410, OBART07G14060, OBART07G14500, OBART07G15110, OBART07G15330, OBART07G15700, OBART07G16440, OBART07G16460, OBART07G16760, OBART07G17240, OBART07G17250, OBART07G17580, OBART07G17750, OBART07G17760, OBART07G18060, OBART07G18230, OBART07G18300, OBART07G19480, OBART07G19820, OBART07G19920, OBART07G20160,
OBART07G20630, OBART07G20640, OBART07G21110, OBART07G21150, OBART07G21410, OBART07G22210, OBART07G22720, OBART07G23210, OBART07G24010, OBART07G24110, OBART07G24210, OBART07G24970, OBART07G25330, OBART07G26650, OBART07G26690, OBART07G27360, OBART07G27450, OBART08G00040, OBART08G00190, OBART08G00210, OBART08G00340, OBART08G00480, OBART08G00690, OBART08G00770, OBART08G00800,
OBART08G01500, OBART08G01630, OBART08G02340, OBART08G02510, OBART08G03060, OBART08G03190, OBART08G03550, OBART08G03780, OBART08G04170, OBART08G04440, OBART08G04510, OBART08G04530, OBART08G04650, OBART08G04830, OBART08G05710, OBART08G05840, OBART08G06000, OBART08G06520, OBART08G06910, OBART08G07060, OBART08G07090, OBART08G07100, OBART08G07140, OBART08G07440, OBART08G08060,
OBART08G09470, OBART08G09680, OBART08G09980, OBART08G10190, OBART08G10520, OBART08G10950, OBART08G11410, OBART08G11420, OBART08G11480, OBART08G11550, OBART08G12880, OBART08G12970, OBART08G13020, OBART08G13130, OBART08G13170, OBART08G13350, OBART08G13360, OBART08G13480, OBART08G13540, OBART08G13890, OBART08G14210, OBART08G16250, OBART08G17300, OBART08G17310, OBART08G17400,
OBART08G17410, OBART08G17520, OBART08G17570, OBART08G17660, OBART08G17850, OBART08G18810, OBART08G19170, OBART08G19190, OBART08G19270, OBART08G19290, OBART08G19300, OBART08G20270, OBART08G20350, OBART08G20510, OBART08G20710, OBART08G22480, OBART08G22630, OBART08G22710, OBART08G22890, OBART08G23390, OBART08G23450, OBART08G23500, OBART08G23710, OBART08G23770, OBART08G23830,
OBART09G00790, OBART09G01760, OBART09G02300, OBART09G02700, OBART09G02910, OBART09G02920, OBART09G03140, OBART09G03340, OBART09G03550, OBART09G04240, OBART09G04440, OBART09G04510, OBART09G04570, OBART09G04760, OBART09G04850, OBART09G05110, OBART09G05480, OBART09G05930, OBART09G05990, OBART09G06580, OBART09G06880, OBART09G06900, OBART09G06910, OBART09G07090, OBART09G07550,
OBART09G08090, OBART09G08100, OBART09G08400, OBART09G08730, OBART09G08890, OBART09G08990, OBART09G09250, OBART09G09570, OBART09G10210, OBART09G10780, OBART09G10810, OBART09G11420, OBART09G11450, OBART09G12670, OBART09G12820, OBART09G14600, OBART09G17630, OBART09G18300, OBART09G18320, OBART09G18670, OBART09G19720, OBART09G20090, OBART09G20180, OBART09G20310, OBART09G20430,
OBART09G20500, OBART10G00080, OBART10G00400, OBART10G00580, OBART10G01430, OBART10G01550, OBART10G02070, OBART10G02210, OBART10G02220, OBART10G02230, OBART10G02470, OBART10G03930, OBART10G04320, OBART10G04360, OBART10G05200, OBART10G05540, OBART10G05630, OBART10G05870, OBART10G06410, OBART10G06890, OBART10G06910, OBART10G07210, OBART10G07520, OBART10G07560, OBART10G07630,
OBART10G09140, OBART10G10060, OBART10G10410, OBART10G11250, OBART10G11620, OBART10G11730, OBART10G11860, OBART10G12850, OBART10G12900, OBART10G13150, OBART10G13300, OBART10G13400, OBART10G13850, OBART10G13940, OBART10G14050, OBART10G14060, OBART10G14210, OBART10G14620, OBART10G15050, OBART10G15070, OBART10G15230, OBART10G15620, OBART10G16220, OBART10G16350, OBART10G17950,
OBART10G18030, OBART10G18370, OBART10G19290, OBART10G19470, OBART11G00080, OBART11G00600, OBART11G00870, OBART11G01290, OBART11G01300, OBART11G01580, OBART11G01930, OBART11G01950, OBART11G02640, OBART11G03260, OBART11G03660, OBART11G03870, OBART11G04110, OBART11G04270, OBART11G04280, OBART11G04290, OBART11G04380, OBART11G04670, OBART11G04680, OBART11G05260, OBART11G05940,
OBART11G05980, OBART11G06380, OBART11G07460, OBART11G07770, OBART11G08050, OBART11G08540, OBART11G08660, OBART11G08690, OBART11G08710, OBART11G08890, OBART11G09320, OBART11G09680, OBART11G10410, OBART11G10440, OBART11G10720, OBART11G11320, OBART11G11400, OBART11G12070, OBART11G12140, OBART11G12520, OBART11G13670, OBART11G13740, OBART11G14010, OBART11G14120, OBART11G14640,
OBART11G14760, OBART11G14890, OBART11G15730, OBART11G15760, OBART11G17060, OBART11G18020, OBART11G18060, OBART11G18260, OBART11G18420, OBART11G18450, OBART11G18500, OBART11G18510, OBART11G18930, OBART11G19490, OBART11G20380, OBART11G20400, OBART11G21000, OBART11G21020, OBART11G21070, OBART11G21680, OBART11G21770, OBART11G21780, OBART11G22020, OBART11G23210, OBART11G23250,
OBART11G23280, OBART11G23470, OBART12G00860, OBART12G01010, OBART12G01040, OBART12G01120, OBART12G01450, OBART12G02050, OBART12G02340, OBART12G02880, OBART12G03200, OBART12G03260, OBART12G03350, OBART12G04080, OBART12G04220, OBART12G04230, OBART12G05060, OBART12G05080, OBART12G05220, OBART12G05450, OBART12G05530, OBART12G05970, OBART12G06020, OBART12G06150, OBART12G06340,
OBART12G06420, OBART12G06600, OBART12G07030, OBART12G08380, OBART12G08520, OBART12G08700, OBART12G08970, OBART12G09390, OBART12G10280, OBART12G10480, OBART12G10610, OBART12G10660, OBART12G10670, OBART12G10680, OBART12G10750, OBART12G10890, OBART12G11340, OBART12G11480, OBART12G11970, OBART12G12310, OBART12G12430, OBART12G12480, OBART12G12950, OBART12G13240, OBART12G13650,
OBART12G13800, OBART12G14160, OBART12G14720, OBART12G15550, OBART12G15570, OBART12G15970, OBART12G16100, OBART12G16350, OBART12G16420, OBART12G16840, OBART12G17130, OBART12G17550, OBART12G18020, OBART12G18360, OBART12G18570, OBART12G19080, OBART12G19560, OBART12G19650, OBART12G19670, OBART12G19730, OBARTa0044N24.18-1, PFP-ALPHA, PSD2

Regulon: OBART02G31160 targets
